Metabolic network rhea_THET8 of Thermus thermophilus (strain ATCC 27634 / DSM 579 / HB8): one group of reactions.

- Mg(2+) [generic compartment 1] <=> Mg(2+) [generic compartment 2]. Genes: mgtE
- fluoride [generic compartment 1] <=> fluoride [generic compartment 2]. Genes: crcB

Group: transport reactions
